Organism: Rattus norvegicus (translated from human by orthology)
Evidence: text mining, prediction, high-throughput screens or automatic expansion of pathway diagrams; not curated as such by hand

Text-mined or predicted regulation:
1. Phosphorylation at Ser299 by A6JJR8 [KEA; PMID 17570479]

Target: Cnot3
Identifier: D3ZUV9